One subsystem of EMBL GEMs Bhargavaea cecembensis DSE10, a genome-scale metabolic model of Bhargavaea cecembensis DSE10: 13 reactions and 6 genes.
The model file names no subsystems; reactions are grouped by the subsystem or pathway that their identifiers have in BiGG, VMH, KEGG or MetaCyc, so a group may be only a fragment of its pathway.

1. L-alanyl-gamma-L-glutamate peptidase, EC 3.4.13.18
   L-alanine-L-glutamate + H2O → L-Alanine + L-Glutamate  (cytosol)
   Genes: WP_008298291.1

2. Murein D,D-endopeptidase (murein4px4p) (periplasm)
   H2O + Two disacharide linked murein units, tetrapeptide corsslinked tetrapeptide (A2pm->D-ala) (middle of chain) → Two linked disacharide tetrapeptide murein units (uncrosslinked, middle of chain)  (periplasm)
   Genes: WP_008300834.1

3. Murein lytic transglycosylase (murein4p4p) (periplasm)
   Two linked disacharide tetrapeptide murein units (uncrosslinked, middle of chain) → 2 N-Acetyl-D-glucosamine(anhydrous)N-Acetylmuramyl-tetrapeptide  (periplasm)

4. GlcNAc-anhMurNAc tetrapeptide transport in via proton symport (periplasm)
   N-Acetyl-D-glucosamine(anhydrous)N-Acetylmuramyl-tetrapeptide [periplasm] + H+ [periplasm] → N-Acetyl-D-glucosamine(anhydrous)N-Acetylmuramyl-tetrapeptide [cytosol] + H+ [cytosol]

5. N-Acetyl-D-glucosamine(anhydrous)N-Acetylmuramyl-tetrapeptide beta -1,4-N-acetylglucosaminidase
   N-Acetyl-D-glucosamine(anhydrous)N-Acetylmuramyl-tetrapeptide + H2O → N-Acetyl-D-glucosamine + 1,6-anhydrous-N-Acetylmuramyl-tetrapeptide  (cytosol)

6. N-acetylglucosamine kinase, EC 2.7.1.59
   N-Acetyl-D-glucosamine + ATP → N-Acetyl-D-glucosamine 6-phosphate + ADP + H+  (cytosol)

7. Anhydrous-N-Acetylmuramyl-tetrapeptide L,D-carboxypeptidase
   1,6-anhydrous-N-Acetylmuramyl-tetrapeptide + H2O → D-Alanine + 1,6-anhydrous-N-Acetylmuramyl-tripeptide  (cytosol)
   Genes: WP_008299144.1

8. Anhydrous-N-Acetylmuramyl-tripeptide amidase
   1,6-anhydrous-N-Acetylmuramyl-tripeptide + H2O → L-alanine-D-glutamate-meso-2,6-diaminoheptanedioate + 1,6-anhydrous-N-Acetylmuramate  (cytosol)

9. UDP-N-acetylmuramate:L-alanyl-gamma-D-glutamyl-meso-diaminopimelate ligase
   L-alanine-D-glutamate-meso-2,6-diaminoheptanedioate + ATP + UDP-N-acetylmuramate → ADP + H+ + Phosphate + UDP-N-acetylmuramoyl-L-alanyl-D-gamma-glutamyl-meso-2,6-diaminopimelate  (cytosol)

10. 1,6-anhydrous-N-Acetylmuramate kinase
   1,6-anhydrous-N-Acetylmuramate + ATP + H2O → N-acetylmuramate 6-phosphate + ADP + H+  (cytosol)

11. Murein L,D-endopeptidase (murein3px3p) (periplasm)
   H2O + Two disacharide linked murein units, tripeptide crosslinked tripeptide (A2pm->A2pm) (middle of chain) → Two linked disacharide tripeptide murein units (uncrosslinked, middle of chain)  (periplasm)
   Genes: WP_008297151.1 or WP_008299754.1 or WP_008300422.1

12. Murein lytic transglycosylase (murein3p3p) (periplasm)
   Two linked disacharide tripeptide murein units (uncrosslinked, middle of chain) → 2 N-Acetyl-D-glucosamine(anhydrous)N-Acetylmuramyl-tripeptide  (periplasm)

13. N-Acetyl-D-glucosamine(anhydrous)N-Acetylmuramyl-tripeptide amidase (periplasm)
   N-Acetyl-D-glucosamine(anhydrous)N-Acetylmuramyl-tripeptide + H2O → L-alanine-D-glutamate-meso-2,6-diaminoheptanedioate + N-Acetyl-D-glucosamine(anhydrous)N-Acetylmuramic acid  (periplasm)

Genes: WP_008299144.1, WP_008298291.1, WP_008300834.1, WP_008297151.1, WP_008299754.1, WP_008300422.1

Subsystem: Murein Recycling